Chromatin organisation > post-translational histone modification > histone acetylation > HD1-type histone deacetylase family
Arabidopsis thaliana, MapMan bin assignment (MapMan store resource 532)

Identifier: 12.3.2.3
Parent bin: Chromatin organisation > post-translational histone modification > histone acetylation
Child terms with annotated genes: Chromatin organisation > post-translational histone modification > histone acetylation > HD1-type histone deacetylase family > class-I histone deacetylase activities (27); Chromatin organisation > post-translational histone modification > histone acetylation > HD1-type histone deacetylase family > class-II histone deacetylase (5); Chromatin organisation > post-translational histone modification > histone acetylation > HD1-type histone deacetylase family > class-III histone deacetylase (1)

Chromatin organisation > post-translational histone modification > histone acetylation > HD1-type histone deacetylase family > class-I histone deacetylase activities (27):
- AT1G19330 (histone deacetylase complex subunit)
- SNL1 (SIN3-like 1)
- SNL2 (SIN3-like 2)
- AT2G47820 (arginine-glutamic acid dipeptide repeat protein)
- MBD1 (methyl-CPG-binding domain 1)
- HDA7 (histone deacetylase7)
- HDA6 (histone deacetylase 6)
- MBD02 (methyl-CPG-binding domain protein 02)
- SNL4 (SIN3-like 4)
- AT3G55350 (PIF / Ping-Pong family of plant transposase)
- SAP18 (SIN3 associated polypeptide P18)
- AT3G52250 (Duplicated homeodomain-like superfamily protein)
- MBD4 (methyl-CPG-binding domain 4)
- SNL5 (SIN3-like 5)
- HDA08 (histone deacetylase 8)
- HDA9 (histone deacetylase 9)
- SNL6 (paired amphipathic helix Sin3-like protein)
- AT1G75060 (histone deacetylase complex subunit)
- SNL3 (SIN3-like 3)
- HD1 (histone deacetylase 1)
- AT1G09050 (arginine-glutamic acid dipeptide repeat protein)
- hda10 (histone deacetylase 10)
- AT1G55050 (uncharacterized protein)
- hda17 (histone deacetylase 17)
- AT5G08450 (zinc finger CCCH domain protein)
- HOS15 (WD-40 repeat family protein)
- AT1G09040 (arginine-glutamic acid dipeptide repeat protein)

Chromatin organisation > post-translational histone modification > histone acetylation > HD1-type histone deacetylase family > class-II histone deacetylase (5):
- HDA18 (histone deacetylase of the RPD3/HDA1 superfamily 18)
- HDA08 (histone deacetylase 8)
- HDA05 (histone deacetylase 5)
- HDA15 (histone deacetylase 15)
- HDA14 (histone deacetylase 14)

Chromatin organisation > post-translational histone modification > histone acetylation > HD1-type histone deacetylase family > class-III histone deacetylase (1):
- HDA2 (histone deacetylase 2)
